# Cell wall organisation > cutin and suberin > cutin polyester biosynthesis > cutin synthase (CD)

Organism: Beta vulgaris
Source: MapMan bin assignment (PLAZA 5.0)

Genes assigned to this bin (2):
- EL10Ac4g09776
- EL10Ac7g17759

Identifier: 21.9.5.2
Parent bin: Cell wall organisation > cutin and suberin > cutin polyester biosynthesis
